D-Amino acid metabolism - Pectobacterium polonicum
KEGG pathway ppoo00470
Organism: Pectobacterium polonicum (Prokaryotes > Bacteria > Enterobacteria > Pectobacterium)
The steps and any description are KEGG's general ones. This genome's genes are matched to them by orthology.
Class: Metabolism > Metabolism of other amino acids

Reactions:
- D-Ornithine <=> 5-Amino-2-oxopentanoic acid. D-Ornithine + 2-Oxo acid <=> 5-Amino-2-oxopentanoic acid + D-Amino acid (R02459, EC 2.6.1.21). Catalysed by D-alanine transaminase: LW347_14640.
- D-Arginine <=> 5-Guanidino-2-oxopentanoate. D-Arginine + 2-Oxo acid <=> 5-Guanidino-2-oxopentanoate + D-Amino acid (R02924, EC 2.6.1.21). Catalysed by D-alanine transaminase: LW347_14640.
- L-Arginine <=> D-Arginine (R00567, EC 5.1.1.10). Catalysed by amino-acid racemase: LW347_06465.
- L-Alanine <=> D-Alanine (R00401, EC 5.1.1.1). Catalysed by alanine racemase: alr (LW347_17675).
- D-Alanine <=> Pyruvate. D-Alanine + 2-Oxoglutarate <=> Pyruvate + D-Glutamate (R01148, EC 2.6.1.21). Catalysed by D-alanine transaminase: LW347_14640.
- D-Alanine => D-Alanyl-D-alanine. ATP + 2 D-Alanine <=> ADP + Orthophosphate + D-Alanyl-D-alanine (R01150, EC 6.3.2.4). Catalysed by D-alanine-D-alanine ligase: LW347_18230.
- D-Alanine <=> Pyruvate. D-Amino acid + Pyruvate <=> 2-Oxo acid + D-Alanine (R01344, EC 2.6.1.21). Catalysed by D-alanine transaminase: LW347_14640.
- D-Alanine => O-D-Alanyl-poly(ribitol phosphate). ATP + D-Alanine + Poly(ribitol phosphate) <=> AMP + Diphosphate + O-D-Alanyl-poly(ribitol phosphate) (R02718, EC 6.1.1.13). Catalysed by D-alanine--poly(phosphoribitol) ligase subunit 1: LW347_14810; D-alanine--poly(phosphoribitol) ligase subunit 2: LW347_14805.
- L-Aspartate <=> D-Aspartate (R00491, EC 5.1.1.13). Catalysed by aspartate racemase: LW347_07480, LW347_07605, LW347_12125.
- L-Glutamine <=> D-Glutamine (R00579, EC 5.1.1.10). Catalysed by amino-acid racemase: LW347_06465.
- D-Glutamate => UDP-N-acetylmuramoyl-L-alanyl-D-glutamate. ATP + UDP-N-acetylmuramoyl-L-alanine + D-Glutamate <=> ADP + Orthophosphate + UDP-N-acetylmuramoyl-L-alanyl-D-glutamate (R02783, EC 6.3.2.9). Catalysed by UDP-N-acetylmuramoylalanine--D-glutamate ligase: murD (LW347_18250).
- N-Acetyl-D-glutamate <=> N-Acetyl-L-glutamate (R13097, EC 5.1.1.25). Catalysed by L-Ala-D/L-Glu epimerase / N-acetyl-D-glutamate racemase: ycjG (LW347_14635), ycjG (LW347_20905).
- L-Glutamate <=> D-Glutamate (R00260, EC 5.1.1.3). Catalysed by glutamate racemase: murI (LW347_00985).
- L-Serine <=> D-Serine (R00589, EC 5.1.1.10). Catalysed by amino-acid racemase: LW347_06465.
- L-Ornithine <=> D-Ornithine (R00672, EC 5.1.1.10). Catalysed by amino-acid racemase: LW347_06465.
- D-Phenylalanine => Phenylpyruvate. D-Phenylalanine + H2O + Quinone <=> Phenylpyruvate + Ammonia + Hydroquinone (R01374, EC 1.4.5.1). Catalysed by D-amino-acid dehydrogenase: LW347_10235.
- D-Phenylalanine <=> Phenylpyruvate. D-Phenylalanine + 2-Oxoglutarate <=> Phenylpyruvate + D-Glutamate (R01582, EC 2.6.1.21). Catalysed by D-alanine transaminase: LW347_14640.
- L-Cysteine <=> D-Cysteine (R00903, EC 5.1.1.10). Catalysed by amino-acid racemase: LW347_06465.
- LL-2,6-Diaminoheptanedioate <=> meso-2,6-Diaminoheptanedioate (R02735, EC 5.1.1.7). Catalysed by diaminopimelate epimerase: dapF (LW347_20300).
- meso-2,6-Diaminoheptanedioate => L-Lysine. meso-2,6-Diaminoheptanedioate <=> L-Lysine + CO2 (R00451, EC 4.1.1.20). Catalysed by diaminopimelate decarboxylase: lysA (LW347_17610).
- L-Lysine <=> D-Lysine (R00460, EC 5.1.1.10). Catalysed by amino-acid racemase: LW347_06465.
- D-Lysine => 6-Amino-2-oxohexanoate. D-Lysine + 2-Oxo acid <=> 6-Amino-2-oxohexanoate + D-Amino acid (R02851, EC 2.6.1.21). Catalysed by D-alanine transaminase: LW347_14640.

Compounds on the reference map, across all species:
Pyruvate; L-Glutamate; 2-Oxoglutarate; Oxaloacetate; Glycine; L-Alanine; L-Lysine; L-Aspartate; L-Arginine; L-Glutamine; L-Serine; L-Methionine; L-Ornithine; L-Phenylalanine; Acetaldehyde; L-Cysteine; D-Alanine; Putrescine; L-Histidine; L-Proline; Phenylpyruvate; L-Threonine; D-Glutamate; D-Aspartate; 5-Aminopentanoate; 2,5-Dioxopentanoate; D-Ornithine; N-Acetyl-L-glutamate; LL-2,6-Diaminoheptanedioate; meso-2,6-Diaminoheptanedioate; UDP-N-acetylmuramoyl-L-alanyl-D-glutamate; D-Lysine; D-Serine; D-Proline; D-Arginine; D-Cysteine; D-Glutamine; D-Threonine; D-Methionine; D-Alanyl-D-alanine; 5-Amino-2-oxopentanoic acid; Hydroxyproline; 4-Methylthio-2-oxobutanoic acid; Bacitracin; Cadaverine; D-Lombricine; 5-Oxo-D-proline; D-Phenylalanine; N-Phospho-D-lombricine; 6-Amino-2-oxohexanoate; 2-Amino-4-oxopentanoic acid; cis-4-Hydroxy-D-proline; 1-Pyrroline-2-carboxylate; 5-Guanidino-2-oxopentanoate; 5-D-Glutamyl-D-glutamyl-peptide; (2R,4S)-2,4-Diaminopentanoate; O-D-Alanyl-poly(ribitol phosphate); 1-Pyrroline-4-hydroxy-2-carboxylate; D-Alanyl-alanyl-poly(glycerolphosphate); (2R,5S)-2,5-Diaminohexanoate; N-Acetyl-D-phenylalanine; 2-Amino-5-oxohexanoate; Linatine; 2-Oxo-4-hydroxy-5-aminovalerate; Pyrrole-2-carboxylate; D-Histidine; Staphylopine; (2S)-2-Amino-4-{[(1R)-1-carboxy-2-(1H-imidazol-4-yl)ethyl]amino}butanoate; N-Acetyl-D-glutamate

Related pathways:
- Glycolysis / Gluconeogenesis; Citrate cycle (TCA cycle); Alanine, aspartate and glutamate metabolism; Glycine, serine and threonine metabolism; Cysteine and methionine metabolism; Lysine biosynthesis; Lysine degradation; Arginine and proline metabolism; Histidine metabolism; Phenylalanine metabolism; Peptidoglycan biosynthesis; Pyruvate metabolism
